Kbtbd3
Organism: Mus musculus (translated from human by orthology)
Evidence: text mining, prediction, high-throughput screens or automatic expansion of pathway diagrams; not curated as such by hand
Identifier: Q8BHI4
Protein name: Kelch repeat and BTB domain-containing protein 3

Text-mined or predicted regulation:
- Transcription factors without a cited paper, each regulates transcription of Kbtbd3: Cebpa [JASPAR, PAZAR, DoRothEA confidence C]; Tgif2 [ReMap, DoRothEA confidence D]